# Fluorobenzoate degradation - Herbaspirillum sp. meg3
KEGG pathway hee00364
Organism: Herbaspirillum sp. meg3 (Prokaryotes > Bacteria > Betaproteobacteria > Herbaspirillum)
Genes are placed on KEGG's reference pathway by orthology. The organism may not use every step.
Class: Metabolism > Xenobiotics biodegradation and metabolism

## Reactions
  2-Bromomaleylacetate => 2-Maleylacetate. 2-Bromomaleylacetate + NADH + H+ <=> 2-Maleylacetate + NAD+ + Bromide (R07781, EC 1.3.1.32). Catalysed by maleylacetate reductase: hmeg3_15055.
  3-Fluorocatechol => 2-Fluoro-cis,cis-muconate. 3-Fluorocatechol + Oxygen <=> 2-Fluoro-cis,cis-muconate (R08114, EC 1.13.11.1). Catalysed by catechol 1,2-dioxygenase: catA (hmeg3_01290).
  5-Fluoromuconolactone => 2-Maleylacetate. 5-Fluoromuconolactone + H2O <=> 2-Maleylacetate + Hydrofluoric acid (R08120, EC 3.1.1.45). Catalysed by carboxymethylenebutenolidase: hmeg3_21435.
  4-Fluorocatechol => 3-Fluoro-cis,cis-muconate. 4-Fluorocatechol + Oxygen <=> 3-Fluoro-cis,cis-muconate (R08115, EC 1.13.11.1). Catalysed by catechol 1,2-dioxygenase: catA.
  3-Fluoro-cis,cis-muconate <=> 4-Fluoromuconolactone (R08116, EC 5.5.1.1). Catalysed by muconate cycloisomerase: hmeg3_01300.
  4-Fluoromuconolactone => 2-Maleylacetate. 4-Fluoromuconolactone + H2O <=> 2-Maleylacetate + Hydrofluoric acid (R08121, EC 3.1.1.45). Catalysed by carboxymethylenebutenolidase: hmeg3_21435.
